Clusters of the STRING functional association network
Organism: Blautia producta ATCC 27340 = DSM 2950

Taxis: C3R19_00735, CheA, Trg_2, CheY_3, Tap
Mixed, incl. Bacterial transcriptional activator domain, and Establishment of competence for transformation: GCA_000373885_00470, GCA_000373885_00480, C3R19_26775, C3R19_28475, C3R19_26555, GCA_000373885_00484, C3R19_21890, C3R19_18870, C3R19_18865, YycG_5, ComEA, C3R19_18845, EpsF, C3R19_09730, C3R19_09725, C3R19_09720, C3R19_09715, PilT_2, GCA_000373885_05485
Mixed, incl. Bacterial transcriptional activator domain, and Pilus organization: GCA_000373885_00470, GCA_000373885_00480, C3R19_26775, C3R19_28475, C3R19_26555, C3R19_21890, C3R19_18845, C3R19_09730, C3R19_09725, C3R19_09720, C3R19_09715, PilT_2, GCA_000373885_05485
Mixed, incl. Transglutaminase-like superfamily, and Signal: C3R19_18845, C3R19_09730, C3R19_09725, C3R19_09720, C3R19_09715
Mixed, incl. Establishment of competence for transformation, and Sporulation and spore germination: GCA_000373885_00484, C3R19_18870, C3R19_18865, YycG_5, ComEA, EpsF
Mixed, incl. Cation efflux family, and Domain present in phytochromes and cGMP-specific phosphodiesterases.: C3R19_03060, C3R19_03065, RpfC_7, C3R19_03075, C3R19_03080
Mixed, incl. Diguanylate cyclase, GGDEF domain, and Helix_turn_helix, Arsenical Resistance Operon Repressor: tsaA, MsbA, C3R19_01555, GCA_000373885_01535, C3R19_01590
Mixed, incl. Long-chain fatty acid metabolic process, and VWA-like domain (DUF2201): LcfB, GchK, C3R19_02115, C3R19_02110, C3R19_02095, C3R19_02090, C3R19_02085, AlsT_5
Mixed, incl. Cache domain, and FtsX-like permease family: YtrF_2, LolD_3, GCA_000373885_01135, KdpE_2, AdrA_3
Mixed, incl. rRNA (cytosine-N4-)-methyltransferase activity, and Negative regulation of catalytic activity: pth, rsmH, mraZ, GCA_000373885_05379, lgt, ychF
Mixed, incl. ABC-2 family transporter protein, and Sigma factor: C3R19_01610, SigM_4, C3R19_01630, C3R19_27975, YxlF_8, C3R19_25245, YxlF_9, C3R19_25255, SigW_4, PhoR_9, RegX3_7, DrrA_7, C3R19_19205, C3R19_19210, MepA_34, GCA_000373885_02658, C3R19_06755, C3R19_06750, C3R19_06745, YbhF, YycF_5, ResE_14, C3R19_28885, GCA_000373885_04917, GCA_000373885_04918, GCA_000373885_04919, GCA_000373885_04920, GCA_000373885_04921
Mixed, incl. ABC-2 family transporter protein, and Sigma factor: C3R19_01610, SigM_4, C3R19_01630, C3R19_27975, YxlF_8, C3R19_25245, YxlF_9, C3R19_25255, SigW_4, C3R19_28885, GCA_000373885_04917, GCA_000373885_04918, GCA_000373885_04919, GCA_000373885_04920, GCA_000373885_04921
Mixed, incl. ABC-2 family transporter protein, and Sigma-70, region 4: C3R19_01630, C3R19_27975, YxlF_8, C3R19_25245, YxlF_9, C3R19_25255, SigW_4
Mixed, incl. ABC-2 family transporter protein, and HAMP (Histidine kinases, Adenylyl cyclases, Methyl binding proteins, Phosphatases) domain: C3R19_28885, GCA_000373885_04917, GCA_000373885_04918, GCA_000373885_04920, GCA_000373885_04921
Mixed, incl. ABC-2 family transporter protein, and Protein splicing: PhoR_9, RegX3_7, DrrA_7, C3R19_19205, C3R19_19210, MepA_34, GCA_000373885_02658, C3R19_06755, C3R19_06750, C3R19_06745, YbhF, YycF_5, ResE_14
ABC-2 family transporter protein, and Two-component regulatory system: C3R19_06750, C3R19_06745, YbhF, YycF_5, ResE_14
ABC-2 family transporter protein, and Two-component regulatory system: PhoR_9, RegX3_7, DrrA_7, C3R19_19205, C3R19_19210
Mixed, incl. VTC domain, and Cellulose binding: C3R19_04185, C3R19_04190, C3R19_04195, ResE_4, ArlR_3
Mixed, incl. FtsX-like permease family, and HlyD family secretion protein: C3R19_18315, C3R19_18320, MelR_8, C3R19_18335, CycB_3, C3R19_25535, GCA_000373885_00948, YxdL_2, C3R19_09435, YxdL_7, MacB_8, GCA_000373885_01569, GCA_000373885_01570, KstR2_2, BceB_1, YxdL_1, YehT_1, C3R19_01230, SwrC, C3R19_11220, C3R19_21295, MacB_4, GCA_000373885_02796, MacA, AcnR, GCA_000373885_03066, GCA_000373885_03067, YknX_1, GCA_000373885_03185, MacB_3, MacB_7, YknY_6, GCA_000373885_03357, YknY_3, YknY_5, YknX_2, MacB_6, Smc_5, C3R19_24670
Mixed, incl. FtsX-like permease family, and HlyD family secretion protein: C3R19_09435, YxdL_7, MacB_8, GCA_000373885_01569, GCA_000373885_01570, KstR2_2, BceB_1, YxdL_1, YehT_1, C3R19_01230, SwrC, C3R19_11220, C3R19_21295, MacB_4, GCA_000373885_02796, MacA, AcnR, GCA_000373885_03066, GCA_000373885_03067, YknX_1, GCA_000373885_03185, MacB_3, MacB_7, YknY_6, GCA_000373885_03357, YknY_3, YknY_5, YknX_2, MacB_6, Smc_5, C3R19_24670
Mixed, incl. HlyD family secretion protein, and MacB-like periplasmic core domain: C3R19_09435, YxdL_7, BceB_1, YxdL_1, YehT_1, C3R19_01230, SwrC, C3R19_11220, MacB_4, GCA_000373885_02796, MacA, YknX_1, GCA_000373885_03185, MacB_3, MacB_7, YknY_6, GCA_000373885_03357, YknY_3, YknY_5, YknX_2, MacB_6, C3R19_24670
HlyD family secretion protein, and MacB-like periplasmic core domain: MacB_4, GCA_000373885_02796, MacA, YknX_1, GCA_000373885_03185, MacB_3, MacB_7, YknY_6, GCA_000373885_03357, YknY_3, YknY_5, YknX_2, MacB_6
HlyD family secretion protein, and MacB-like periplasmic core domain: MacB_7, YknY_6, GCA_000373885_03357, YknY_5, YknX_2, MacB_6
Mixed, incl. LytTr DNA-binding domain, and FtsX-like permease family: C3R19_09435, YxdL_7, BceB_1, YxdL_1, YehT_1, C3R19_01230
Mixed, incl. RNA (guanine-N7)-methylation, and tRNA wobble uridine modification: C3R19_18985, NirQ_1, rsmG, mnmG, mnmE
Mixed, incl. Sister chromatid cohesion, and Bacterial regulatory proteins, tetR family: C3R19_21295, AcnR, GCA_000373885_03066, GCA_000373885_03067, Smc_5
Mixed, incl. Putative esterase, and ABC transporter: MelR_8, C3R19_18335, CycB_3, C3R19_25535, GCA_000373885_00948, YxdL_2
Mixed, incl. 4Fe-4S binding domain, and AhpC/TSA family: C3R19_17265, BrpA, RclA, YwnA, YccM_2, GCA_000373885_00863, ResA_2, YjmD_3, NagC_5, CrnA, GCA_000373885_04282, GCA_000373885_04283, GCA_000373885_04284, GCA_000373885_04285, GCA_000373885_04286, GCA_000373885_04287
Mixed, incl. 4Fe-4S binding domain, and AhpC/TSA family: RclA, YwnA, YccM_2, ResA_2, YjmD_3, NagC_5
Mixed, incl. 4Fe-4S binding domain, and AhpC/TSA family: GCA_000373885_04283, GCA_000373885_04284, GCA_000373885_04285, GCA_000373885_04286, GCA_000373885_04287
Mostly uncharacterized, incl. ABC-2 family transporter protein, and Bacterial regulatory proteins, tetR family: Cmk_11, GCA_000373885_00031, C3R19_14580, C3R19_06255, C3R19_10565, C3R19_10570, DrrA_2, NarX, DegU_2, C3R19_00615, EcsA_1, RpoE_2, GCA_000373885_01125, GCA_000373885_01142, SkfE_2, YxlF_6, GCA_000373885_01145, GCA_000373885_01409, GCA_000373885_01410, GCA_000373885_01411, C3R19_26760, UbiG, C3R19_27410, C3R19_20735, GCA_000373885_02161, GCA_000373885_02163, ArnE_1, GCA_000373885_03232, C3R19_11725, GCA_000373885_03234, C3R19_18565, GCA_000373885_03284, SdpR, CarE, SigW_3, GCA_000373885_03288, YxlF_3, GCA_000373885_03290, GCA_000373885_03745, Xre_3, C3R19_11280, YxlF_5, C3R19_11290, BetI_2, GlcR_1, CoaE_1, YxlF_7, C3R19_13270, C3R19_13265, C3R19_12095, C3R19_12100, C3R19_12105, C3R19_12110
Mostly uncharacterized, incl. ABC-2 family transporter protein, and Sigma-70 region 2: Cmk_11, GCA_000373885_00031, C3R19_14580, C3R19_10565, C3R19_10570, DrrA_2, NarX, DegU_2, C3R19_00615, EcsA_1, RpoE_2, GCA_000373885_01125, GCA_000373885_01142, SkfE_2, YxlF_6, GCA_000373885_01145, C3R19_26760, UbiG, C3R19_27410, C3R19_20735, GCA_000373885_02161, GCA_000373885_02163, C3R19_18565, GCA_000373885_03284, SdpR, CarE, SigW_3, GCA_000373885_03288, YxlF_3, GCA_000373885_03290, GCA_000373885_03745, Xre_3, C3R19_11280, YxlF_5, C3R19_11290, BetI_2, GlcR_1, CoaE_1, YxlF_7, C3R19_13270, C3R19_13265
Mostly uncharacterized, incl. ABC-2 family transporter protein, and Domain of unknown function (DUF3784): GCA_000373885_00031, C3R19_14580, C3R19_26760, UbiG, C3R19_27410, C3R19_20735, C3R19_18565, GCA_000373885_03284, SdpR, CarE, SigW_3, GCA_000373885_03288, YxlF_3, GCA_000373885_03290, GCA_000373885_03745, Xre_3, C3R19_11280, YxlF_5, C3R19_11290, YxlF_7, C3R19_13270, C3R19_13265
Mostly uncharacterized, incl. Domain of unknown function (DUF3784), and Protein of unknown function (DUF3788): GCA_000373885_00031, C3R19_14580, C3R19_26760, GCA_000373885_03745, Xre_3, C3R19_11280, YxlF_5, C3R19_11290, YxlF_7, C3R19_13270, C3R19_13265
Mixed, incl. Protein of unknown function (DUF3788), and Alpha/beta hydrolase family: GCA_000373885_00031, C3R19_14580, C3R19_26760, YxlF_7, C3R19_13270, C3R19_13265
Mixed, incl. Domain of unknown function (DUF3784), and Phospholipase_D-nuclease N-terminal: GCA_000373885_03745, Xre_3, C3R19_11280, YxlF_5, C3R19_11290
Mixed, incl. 4Fe-4S dicluster domain, and ABC-2 family transporter protein: GCA_000373885_03284, SdpR, CarE, SigW_3, GCA_000373885_03288, YxlF_3, GCA_000373885_03290
Mostly uncharacterized, incl. ABC-2 family transporter protein, and ABC-2 type transporter: Cmk_11, C3R19_10565, C3R19_10570, DrrA_2, NarX, DegU_2, C3R19_00615, EcsA_1, RpoE_2, GCA_000373885_01125, GCA_000373885_01142, SkfE_2, YxlF_6, GCA_000373885_01145, GCA_000373885_02161, GCA_000373885_02163, BetI_2
Mixed, incl. ABC-2 family transporter protein, and Protein of unknown function (DUF975): Cmk_11, C3R19_00615, EcsA_1, RpoE_2, GCA_000373885_01125, GCA_000373885_01142, SkfE_2, YxlF_6, GCA_000373885_01145, GCA_000373885_02161, GCA_000373885_02163, BetI_2
Mixed, incl. ABC-2 family transporter protein, and Transcriptional regulator C-terminal region: Cmk_11, GCA_000373885_01142, SkfE_2, YxlF_6, GCA_000373885_01145
